L-histidine biosynthesis in Pseudomonas segetis

Class: Amino-acid biosynthesis. Proteins placed by automatic annotation (unreviewed entries).

Sub-pathway: L-histidine from 5-phospho-alpha-D-ribose 1-diphosphate
Step 1 of 9: ATP phosphoribosyltransferase (EC 2.4.2.17). Genes: hisG (SAMN05216255_1973, A0A239CZ55)
  1-(5-phospho-beta-D-ribosyl)-ATP + diphosphate = 5-phospho-alpha-D-ribose 1-diphosphate + ATP [RHEA:18473]
Step 2 of 9: phosphoribosyl-ATP diphosphatase (EC 3.6.1.31). Genes: hisE (SAMN05216255_2387, A0A239DRV2)
  1-(5-phospho-beta-D-ribosyl)-ATP + H2O = 1-(5-phospho-beta-D-ribosyl)-5'-AMP + diphosphate + H(+) [RHEA:22828]
Step 3 of 9: phosphoribosyl-AMP cyclohydrolase (EC 3.5.4.19); phosphoribosyl-ATP diphosphatase (EC 3.6.1.31). Genes: hisI (SAMN05216255_2386, A0A239DQ43)
  1-(5-phospho-beta-D-ribosyl)-5'-AMP + H2O = 1-(5-phospho-beta-D-ribosyl)-5-[(5-phospho-beta-D-ribosylamino)methylideneamino]imidazole-4-carboxamide [RHEA:20049]
  1-(5-phospho-beta-D-ribosyl)-ATP + H2O = 1-(5-phospho-beta-D-ribosyl)-5'-AMP + diphosphate + H(+) [RHEA:22828]
Step 4 of 9: 1-(5-phosphoribosyl)-5-[(5-phosphoribosylamino)methylideneamino]imidazole-4-carboxamide isomerase (EC 5.3.1.16). Genes: hisA (SAMN05216255_2426, A0A239DV70)
  1-(5-phospho-beta-D-ribosyl)-5-[(5-phospho-beta-D-ribosylamino)methylideneamino]imidazole-4-carboxamide = 5-[(5-phospho-1-deoxy-D-ribulos-1-ylimino)methylamino]-1-(5-phospho-beta-D-ribosyl)imidazole-4-carboxamide [RHEA:15469]
Step 5 of 9: imidazole glycerol-phosphate synthase (EC 4.3.2.10). Genes: hisF (SAMN05216255_2425, A0A239DVH2)
  5-[(5-phospho-1-deoxy-D-ribulos-1-ylimino)methylamino]-1-(5-phospho-beta-D-ribosyl)imidazole-4-carboxamide + L-glutamine = D-erythro-1-(imidazol-4-yl)glycerol 3-phosphate + 5-amino-1-(5-phospho-beta-D-ribosyl)imidazole-4-carboxamide + L-glutamate + H(+) [RHEA:24793]
Step 5 of 9: imidazole glycerol-phosphate synthase (EC 4.3.2.10); glutaminase (EC 3.5.1.2). Genes: hisH (SAMN05216255_2428, A0A239DTY2)
  5-[(5-phospho-1-deoxy-D-ribulos-1-ylimino)methylamino]-1-(5-phospho-beta-D-ribosyl)imidazole-4-carboxamide + L-glutamine = D-erythro-1-(imidazol-4-yl)glycerol 3-phosphate + 5-amino-1-(5-phospho-beta-D-ribosyl)imidazole-4-carboxamide + L-glutamate + H(+) [RHEA:24793]
  L-glutamine + H2O = L-glutamate + NH4(+) [RHEA:15889]
Step 6 of 9: imidazoleglycerol-phosphate dehydratase (EC 4.2.1.19). Genes: hisB (SAMN05216255_2429, A0A239DVU3)
  D-erythro-1-(imidazol-4-yl)glycerol 3-phosphate = 3-(imidazol-4-yl)-2-oxopropyl phosphate + H2O [RHEA:11040]
Step 7 of 9: histidinol-phosphate transaminase (EC 2.6.1.9). Genes: hisC (SAMN05216255_0901, A0A239A4A3), hisC (SAMN05216255_1971, A0A239CZW1)
  L-histidinol phosphate + 2-oxoglutarate = 3-(imidazol-4-yl)-2-oxopropyl phosphate + L-glutamate [RHEA:23744]
Step 9 of 9: histidinol dehydrogenase (EC 1.1.1.23). Genes: hisD (SAMN05216255_1972, A0A239CY13)
  L-histidinol + 2 NAD(+) + H2O = L-histidine + 2 NADH + 3 H(+) [RHEA:20641]

Not placed at a step:
Other members. Genes: hisZ (SAMN05216255_2274, A0A239DI56)
